One subsystem of KBase model GCF_000204415.1, a genome-scale metabolic model of Methanothrix soehngenii GP6: 10 reactions and 4 genes.
The model file names no subsystems; reactions are grouped by the subsystem or pathway that their identifiers have in BiGG, VMH, KEGG or MetaCyc, so a group may be only a fragment of its pathway.

1. (R)-Mevalonate:NADP+ oxidoreductase (CoA acylating), EC 1.1.1.34
   2 NADPH + 2 H+ + HMG-CoA -> 2 NADP + CoA + Mevalonic acid  (cytosol)
   KEGG R02082

2. ATP:(R)-mevalonate 5-phosphotransferase, EC 2.7.1.36
   ATP + Mevalonic acid <-> ADP + H+ + 5-phosphomevalonate  (cytosol)
   Genes: mvk
   KEGG R02245

3. ATP:(R)-5-phosphomevalonate phosphotransferase, EC 2.7.4.2
   ATP + H+ + 5-phosphomevalonate -> ADP + 5-diphosphomevalonate  (cytosol)
   KEGG R03245

4. ATP:(R)-5-diphosphomevalonate carboxy-lyase (adding ATP; isopentenyl-diphosphate-forming), EC 4.1.1.33
   ATP + 5-diphosphomevalonate -> ADP + Phosphate + CO2 + Isopentenyldiphosphate  (cytosol)
   KEGG R01121

5. trans,trans-Farnesyl-diphosphate:isopentenyl-diphosphate farnesyltranstransferase, EC 2.5.1.29
   Isopentenyldiphosphate + Farnesyldiphosphate -> PPi + H+ + Geranylgeranyl diphosphate  (cytosol)
   Genes: MCON_RS10835
   KEGG R02061

6. Isopentenyl-diphosphate delta3-delta2-isomerase, EC 5.3.3.2
   Isopentenyldiphosphate <-> DMAPP  (cytosol)
   Genes: fni
   KEGG R01123

7. Dimethylallyl-diphosphate:isopentenyl-diphosphate, EC 2.5.1.1
   Isopentenyldiphosphate + DMAPP -> PPi + H+ + Geranyldiphosphate  (cytosol)
   Genes: MCON_RS10835
   KEGG R01658

8. Geranyl-diphosphate:isopentenyl-diphosphate geranyltrans-transferase, EC 2.5.1.10
   Isopentenyldiphosphate + Geranyldiphosphate -> PPi + H+ + Farnesyldiphosphate  (cytosol)
   Genes: MCON_RS10835
   KEGG R02003

9. Undecaprenyl diphosphate synthase, EC 2.5.1.31
   8 Isopentenyldiphosphate + Farnesyldiphosphate <-> 8 PPi + 8 H+ + Bactoprenyl diphosphate  (cytosol)
   Genes: MCON_RS13965

10. (2E,6E)-farnesyl-diphosphate:isopentenyl-diphosphate farnesyltranstransferase (adding 3 isopentenyl units), EC 2.5.1.83
   3 Isopentenyldiphosphate + Farnesyldiphosphate -> 3 PPi + 3 H+ + all-trans-Hexaprenyl diphosphate  (cytosol)
   KEGG R09245

Subsystem: Terpenoid backbone biosynthesis